EMBL GEMs Pontibacter indicus LP100: TCA cycle
Organism: Pontibacter indicus LP100
3 reactions and 5 genes.
The model file names no subsystems; reactions are grouped by the subsystem or pathway that their identifiers have in BiGG, VMH, KEGG or MetaCyc, so a group may be only a fragment of its pathway.

reaction | equation | compartment | EC | gene rule | PMID
Pyruvate carboxylase | ATP + Bicarbonate + Pyruvate -> ADP + H+ + Oxaloacetate + Phosphate | cytosol | 6.4.1.1 | WP_076665715.1 or WP_076669239.1 | -
Pyruvate dehydrogenase (dihydrolipoamide dehydrogenase) reversible | Nicotinamide adenine dinucleotide + Dihydrolipoamide -> H+ + Nicotinamide adenine dinucleotide - reduced + Lipoamide | cytosol | 1.8.1.4 | WP_076670777.1 or WP_076672418.1 | -
Oxoglutarate dehydrogenase (lipoamide) | 2-Oxoglutarate + H+ + Lipoamide <-> CO2 + S Succinyldihydrolipoamide | cytosol | 1.2.4.2 | WP_076672420.1 | -

Genes: WP_076672420.1, WP_076665715.1, WP_076669239.1, WP_076670777.1, WP_076672418.1